Arginine biosynthesis II (acetyl cycle)

Organism: Chara braunii
Source: Plant Reactome R-CBA-1119622; GO: obsolete L-arginine biosynthetic process via ornithine (GO:0042450)

Inferred computationally, by protein orthology, from the curated rice pathway; names of forms and residue numbers follow that pathway's proteins.

Part of: Amino acid biosynthesis

Steps, following the curated links (steps without a link are placed after those that make their inputs):

Reaction 1: L-Glu converts to NAcGlu
Equation: L-Glu + Ac-CoA -> NAcGlu + CoA-SH
Location: plastid stroma
Catalysed by: CBR_g45391, L-glutamate N-acetyltransferase activity, acting on acetyl-CoA as donor (EC 2.3.1.1)
Where:
  L-Glu = L-glutamate(1-)
  Ac-CoA = acetyl-CoA(4-)
  NAcGlu = N-acetyl-L-glutamic acid
  CoA-SH = coenzyme A(4-)
Followed by: step 2

Reaction 2: Conversion of NAcGlu to N-acetylglutamyl phosphate
Equation: NAcGlu + ATP -> N-acetylglutamyl-phosphate + ADP
Location: plastid stroma
Catalysed by: Homologues of acetylglutamate kinase, acetylglutamate kinase activity (EC 2.7.2.8)
Where:
  N-acetylglutamyl-phosphate = N-acetyl-L-gamma-glutamyl phosphate
  Homologues of acetylglutamate kinase = any of CBR_g84854, CBR_g38963
Followed by: step 3

Reaction 3: Conversion of N-acetylglutamyl phosphate to N-acetyl-L-glutamate-5-semialdehyde
Equation: N-acetylglutamyl-phosphate + NADPH -> N-acetyl-L-glutamate 5-semialdehyde + NADP+ + Pi
Location: plastid stroma
Catalysed by: CBR_g5649, N-acetyl-gamma-glutamyl-phosphate reductase (NADP+) activity (EC 1.2.1.38)
Where:
  N-acetyl-L-glutamate 5-semialdehyde = 2-acetamido-5-oxopentanoic acid
Followed by: step 4

Reaction 4: Conversion of L-Glu to N-acetyl-L-ornithine
Equation: L-Glu + N-acetyl-L-glutamate 5-semialdehyde -> N-acetyl-L-ornithine + 2OG
Location: plastid stroma
Catalysed by: CBR_g37699, aspartate-semialdehyde dehydrogenase (NADP+) activity (EC 1.2.1.11)
Where:
  N-acetyl-L-ornithine = N(2)-acetyl-L-ornithine
  2OG = 2-oxoglutarate(2-)
Followed by: step 5
Leads on, in another pathway, to: Synthesis of L-Ornithine catalyzed by deacetylase (in Arginine biosynthesis)

Reaction 5: Synthesis of L-Ornithine catalyzed by acetyltransferase
Equation: N-acetyl-L-ornithine + L-Glu -> L-Orn + NAcGlu
Location: plastid stroma
Catalysed by: CBR_g37471, L-glutamate N-acetyltransferase activity, acting on acetyl-L-ornithine as donor (EC 2.3.1.35)
Where:
  L-Orn = L-ornithinium(1+)
Followed by: step 6
Leads on, in another pathway, to: ornithine carbamoyltransferase (in Proline biosynthesis V (from arginine)); Conversion of L-Ornithine to L-citrulline (in Arginine biosynthesis); ornithine carbamoyltransferase (L-ornithine to L-citrulline) (in Citrulline biosynthesis)

Reaction 6: Ornithine carbamoyltransferase
Equation: L-Orn + CAP -> L-Cit + Pi
Location: plastid stroma
Where:
  CAP = carbamoyl phosphate
  L-Cit = L-citrulline zwitterion

Reaction 7: Conversion of L-citrulline to L-argininosuccinate
Equation: L-Asp + L-Cit + ATP -> N-(L-Arginino)succinate + PPi + adenosine 5'-monophosphate
Location: plastid stroma
Catalysed by: CBR_g61477, argininosuccinate synthase activity (EC 6.3.4.5)
Where:
  L-Asp = L-aspartate(1-)
  N-(L-Arginino)succinate = (N(omega)-L-arginino)succinate(1-)
Follows, from another pathway: Conversion of L-Ornithine to L-citrulline (in Arginine biosynthesis)

Participating genes (7): CBR_g37471, CBR_g37699, CBR_g38963, CBR_g45391, CBR_g5649, CBR_g61477, CBR_g84854